Organism: Mus musculus
Source: Rat Genome Database disease ontology annotations
Evidence codes: ISO sequence orthology

Genes annotated directly (1):
- Deaf1 (DEAF1, transcription factor): ISO from OMIM; ISO from ClinVar PMID:23020937

Disease: Vulto-van Silfout-de Vries syndrome
An autosomal dominant intellectual developmental disorder characterized by delayed psychomotor development, poor expressive speech, and behavioral abnormalities that has material basis in an autosomal dominant mutation of the DEAF1 gene on chromosome 11p15.5.
Identifier: DOID:0070054
Synonyms: autosomal dominant mental retardation 24; autosomal dominant non-syndromic intellectual disability 24; IDDISBAS; intellectual developmental disorder with impaired expressive speech and behavioral abnormalities, with or without seizures; INTELLECTUAL DISABILITY, AUTOSOMAL DOMINANT 24; MRD24
Parent terms: is a autosomal dominant intellectual developmental disorder
